Organism: Avicennia marina
Source: MapMan bin assignment (PLAZA 5.0)

Genes assigned to this bin (1):
- MSTRG.21775

MapMan bin: RNA biosynthesis > DNA-dependent RNA polymerase (Pol) complexes > Pol I-V shared regulatory components > subunit 9
Identifier: 15.1.6.7
Parent bin: RNA biosynthesis > DNA-dependent RNA polymerase (Pol) complexes > Pol I-V shared regulatory components
